MapMan bin: RNA processing > mRNA silencing > miRNA pathway > DCL1-HYL1 miRNA biogenesis complex > endoribonuclease component DCL1
Species: Ananas comosus
Database: MapMan bin assignment (PLAZA 5.0)
Identifier: 16.9.2.1.1
Parent bin: RNA processing > mRNA silencing > miRNA pathway > DCL1-HYL1 miRNA biogenesis complex

Genes assigned to this bin (1):
- Aco016650
